Glycine biosynthesis in Marinobacter guineae

Class: Amino-acid biosynthesis. Proteins placed by automatic annotation (unreviewed entries).

Sub-pathway: glycine from L-serine
Step 1 of 1: glycine hydroxymethyltransferase (EC 2.1.2.1). Genes: glyA (CLH62_19355, A0A2G1VAW1)
  (6R)-5,10-methylene-5,6,7,8-tetrahydrofolate + glycine + H2O = (6S)-5,6,7,8-tetrahydrofolate + L-serine [RHEA:15481]
